MapMan bin: External stimuli response > toxic compounds > arsenic > arsenate reductase (ACR2)
Species: Elaeis guineensis
Database: MapMan bin assignment (PLAZA 5.0)
Identifier: 26.7.2.1
Parent bin: External stimuli response > toxic compounds > arsenic

Genes assigned to this bin (1):
- p5.00_sc00097_p0030
